Glycerol degradation via glycerol kinase pathway in Mycolicibacterium sediminis

Class: Polyol metabolism. Proteins placed by automatic annotation (unreviewed entries).

Sub-pathway: sn-glycerol 3-phosphate from glycerol
Step 1 of 1: glycerol kinase (EC 2.7.1.30). Genes: glpK (MSEDJ_24700, A0A7I7QPZ6)
  glycerol + ATP = sn-glycerol 3-phosphate + ADP + H(+) [RHEA:21644]
